PlantSEED subsystem: One-carbon metabolism

Organism: Sorghum bicolor. PlantSEED functional roles with their genes and reactions; genes were assigned by protein similarity to curated Arabidopsis enzymes.

Formate dehydrogenase (EC 1.2.1.2)
  genes: Sobic.004G265000, Sobic.010G141600
  NAD + Formate <=> NADH + CO2

Class: Other

MetaCyc pathways covered: formate oxidation to CO2